D-myo-inositol (1,4,5)-trisphosphate degradation

Organism: Beta vulgaris subsp. vulgaris
Source: SugarbeetCyc enzyme list, placed on PMN pathways by enzyme name (computationally predicted pathway/genome database)

Identifier: PWY-6363
Pathway class: Cyclitol Degradation
Linked pathways: myo-inositol -> 3-phosphoinositide biosynthesis -> D-myo-inositol (1,4,5)-trisphosphate biosynthesis; D-myo-inositol (1,4,5)-trisphosphate -> D-myo-inositol (1,4,5)-trisphosphate biosynthesis
Evidence in the reference record: computational

Summary (from the reference record of this pathway):
Summary from MetaCyc: D-myo-inositol (1,4,5)-trisphosphate is a secondary messenger molecule used in signal transduction and lipid signaling in eukaryotic cells. It mediates the biological response of a large number of hormones and neurotransmitters in target cells by regulating calcium release from intracellular stores. D-myo-inositol (1,4,5)-trisphosphate is synthesized by hydrolysis of phosphatidylinositol 4,5-bisphosphate (PIP2), a phospholipid that is located in the plasma membrane, by the action of phospholipase C, as described in D-myo-inositol (1,4,5)-trisphosphate biosynthesis. Once formed, the levels of D-myo-inositol (1,4,5)-trisphosphate are tightly regulated by two mechanisms. In the first mechanism, which is described in this pathway, the compound is dephosphorylated in three successive steps, via D-myo-inositol (1,4)-bisphosphate and 1D-myo-inositol 4-monophosphate [PMID 6285891, 6095097], providing myo-inositol that can be recycled to the plasma membrane as posphatidylinositol. In the second mechanism, D-myo-inositol (1,4,5)-trisphosphate is phosphorylated further to generate additional phosphoinositol compounds, many of which play key roles in various cellular processes (see D-myo-inositol (1,3,4)-trisphosphate biosynthesis).

Reactions in order:
1. H2O + D-myo-inositol (1,4,5)-trisphosphate => D-myo-inositol (1,4)-bisphosphate + phosphate (EC 3.1.3.56; 3.1.3.56-RXN)
   enzyme: Ins(1,4,5)P3 5-phosphatase, encoded by BV5_106580_NNKF, BV3_059200_PZRY
2. D-myo-inositol (1,4)-bisphosphate + H2O => phosphate + 1D-myo-inositol 4-monophosphate (EC 3.1.3.57; 3.1.3.57-RXN)
   enzyme: inositol 1,4-bisphosphate 1-phosphatase, encoded by BV8_181410_CXYD, BV6_132740_GQKF
3. 1D-myo-inositol 4-monophosphate + H2O => myo-inositol + phosphate (EC 3.1.3.25; RXN-10952)
   no enzyme is linked to this step in the database

Genes (4): BV5_106580_NNKF, BV3_059200_PZRY, BV8_181410_CXYD, BV6_132740_GQKF
